Pathway: Cationic antimicrobial peptide (CAMP) resistance - Acetobacter persici
KEGG pathway aper01503
Organism: Acetobacter persici (Prokaryotes > Bacteria > Alphaproteobacteria > Acetobacter)
Genes are placed on KEGG's reference pathway by orthology. The organism may not use every step.
Class: Human Diseases > Drug resistance: antimicrobial

Cationic antimicrobial peptides (CAMPs) play an important role in host defense against microbial infection and are key components of the innate immune response. These are found among all classes of life ranging from prokaryotes to humans. In addition to the natural peptides, thousands of synthetic variants have been produced. CAMPs weaken the integrity of the bacterial inner and outer membranes and subsequently kill bacterial cells. On the other hand, bacteria have developed a number of mechanisms against CAMPs. These resistance mechanisms include decreased affinity to CAMPs by substitution of anionic cell surface constituents with cationic molecules; biosynthesis and crosslinking of cell envelope components; external trapping mechanisms that bind or neutralize the CAMPs by direct secretion of proteins, or the release of CAMPs binding molecules from the host cell surface; membrane efflux pumps; and production of peptidases.

Interactions and regulation (reference wiring, genes placed by orthology)
- A0U91_01670 [acrA] group (A0U91_01670 [acrA], A0U91_03660 [acrA], A0U91_08840 [acrA], A0U91_14330 [acrA]) binds A0U91_01675 [acrB]/A0U91_03665 [acrB]/A0U91_14325 [acrB].
- The complex of A0U91_01670 [acrA] group + A0U91_01675 [acrB]/A0U91_03665 [acrB]/A0U91_14325 [acrB] binds A0U91_01575 [tolC]/A0U91_01915 [tolC].
- A0U91_04900 [lpxA] activates KDO2-lipid A.

Genes
- A0U91_11990: N-acetylmuramoyl-L-alanine amidase [K01448; EC 3.5.1.28]
- A0U91_04480: endopeptidase [K04771; EC 3.4.21.107]
- A0U91_07440: serine protease [K04771; EC 3.4.21.107]
- A0U91_09240: endopeptidase [K04771; EC 3.4.21.107]
- A0U91_01670: efflux transporter periplasmic adaptor subunit [K03585]
- A0U91_03660: efflux transporter periplasmic adaptor subunit [K03585]
- A0U91_08840: efflux transporter periplasmic adaptor subunit [K03585]
- A0U91_14330: efflux transporter periplasmic adaptor subunit [K03585]
- A0U91_01675: RND transporter [K18138]
- A0U91_03665: RND transporter [K18138]
- A0U91_14325: RND transporter [K18138]
- A0U91_01575: hypothetical protein [K12340]
- A0U91_01915: secretion protein [K12340]
- A0U91_04900: acyl-[acyl-carrier-protein]--UDP-N-acetylglucosamine O-acyltransferase [K00677; EC 2.3.1.129]
- A0U91_13610: hypothetical protein [K03367; EC 6.1.1.13]
